Oxidative phosphorylation in Sousa chinensis

Class: Energy metabolism. Proteins placed by automatic annotation (unreviewed entries).

Member: cytochrome-c oxidase (EC 7.1.1.9). Genes: COI (B9UD52), DBR06_SOUSAS1310067 (A0A484GXW9)
  4 Fe(II)-[cytochrome c] + O2 + 8 H(+)(in) = 4 Fe(III)-[cytochrome c] + 2 H2O + 4 H(+)(out) [RHEA:11436]
Other members. Genes: DBR06_SOUSAS9710061 (A0A484GHQ4), DBR06_SOUSAS1110182 (A0A484GJ53), DBR06_SOUSAS810013 (A0A484GJP1), DBR06_SOUSAS35410051 (A0A484GL52), DBR06_SOUSAS610139 (A0A484GS95), DBR06_SOUSAS61010003 (A0A484GTM9), DBR06_SOUSAS610232 (A0A484GUL1), DBR06_SOUSAS2910108 (A0A484GY07), DBR06_SOUSAS6110106 (A0A484H0D8), DBR06_SOUSAS9910001 (A0A484H1G8), DBR06_SOUSAS12610036 (A0A484H253), DBR06_SOUSAS6810085 (A0A484H4H6)
